One subsystem of EMBL GEMs Flaviramulus basaltis DSM 18180, a genome-scale metabolic model of Flaviramulus basaltis DSM 18180: 3 reactions and 1 gene.
The model file names no subsystems; reactions are grouped by the subsystem or pathway that their identifiers have in BiGG, VMH, KEGG or MetaCyc, so a group may be only a fragment of its pathway.

1. Mevalonate kinase  atp, EC 2.7.1.36
   ATP + R Mevalonate => ADP + H+ + R 5 Phosphomevalonate  (cytosol)

2. Phosphomevalonate kinase, EC 2.7.4.2
   ATP + R 5 Phosphomevalonate => ADP + R 5 Diphosphomevalonate  (cytosol)

3. Diphosphomevalonate decarboxylase, EC 4.1.1.33
   ATP + R 5 Diphosphomevalonate => ADP + CO2 + Isopentenyl diphosphate + Phosphate  (cytosol)
   Genes: WP_072399792.1

Subsystem: Sterol Biosynthesis